Lipid IV(A) biosynthesis in Sphaerospermopsis reniformis

Class: Glycolipid biosynthesis. Proteins placed by automatic annotation (unreviewed entries).

Sub-pathway: lipid IV(A) from (3R)-3-hydroxytetradecanoyl-[acyl-carrier-protein] and UDP-N-acetyl-alpha-D-glucosamine
Step 1 of 6: acyl-[acyl-carrier-protein]--UDP-N-acetylglucosamine O-acyltransferase (EC 2.3.1.129). Genes: lpxA (SR1949_00070, A0A479ZR26)
  a (3R)-hydroxyacyl-[ACP] + UDP-N-acetyl-alpha-D-glucosamine = a UDP-3-O-[(3R)-3-hydroxyacyl]-N-acetyl-alpha-D-glucosamine + holo-[ACP] [RHEA:67812]
Step 2 of 6: UDP-3-O-acyl-N-acetylglucosamine deacetylase (EC 3.5.1.108). Genes: lpxC (SR1949_00050, A0A479ZTY5)
  a UDP-3-O-[(3R)-3-hydroxyacyl]-N-acetyl-alpha-D-glucosamine + H2O = a UDP-3-O-[(3R)-3-hydroxyacyl]-alpha-D-glucosamine + acetate [RHEA:67816]
